Organism: Pontibacter arcticus. Proteins placed by automatic annotation (unreviewed entries).

Sub-pathway: L-threonine from L-aspartate
Step 1 of 5: aspartate kinase (EC 2.7.2.4). Genes: DP923_12595 (A0A364RE31), DP923_00570 (A0A364RH64)
  L-aspartate + ATP = 4-phospho-L-aspartate + ADP [RHEA:23776]
Step 2 of 5: aspartate-semialdehyde dehydrogenase (EC 1.2.1.11). Genes: asd (DP923_02455, A0A364RI40)
  L-aspartate 4-semialdehyde + phosphate + NADP(+) = 4-phospho-L-aspartate + NADPH + H(+) [RHEA:24284]
Step 3 of 5: homoserine dehydrogenase (EC 1.1.1.3). Genes: DP923_12580 (A0A364REC1)
  L-homoserine + NADP(+) = L-aspartate 4-semialdehyde + NADPH + H(+) [RHEA:15761]
Step 5 of 5: threonine synthase (EC 4.2.3.1). Genes: DP923_06990 (A0A364RF63)
  O-phospho-L-homoserine + H2O = L-threonine + phosphate [RHEA:10840]

Pathway: L-threonine biosynthesis (amino-acid biosynthesis) in Pontibacter arcticus.
